Pathway: Fatty acid biosynthesis - Acidithiobacillus sp. YTS05
KEGG pathway aciy00061
Organism: Acidithiobacillus sp. YTS05 (Prokaryotes > Bacteria > other Pseudomonadota > Acidithiobacillus)
Derived from the reference map by orthology, which does not show that the pathway is active here.
Class: Metabolism > Lipid metabolism

Fatty acid biosynthesis, elongation (module M00083, complete in this genome)
Step 1: Acetyl-[acyl-carrier protein] + Malonyl-[acyl-carrier protein] => Acetoacetyl-[acp]. Acetyl-[acyl-carrier protein] + Malonyl-[acyl-carrier protein] <=> Acetoacetyl-[acp] + CO2 + Acyl-carrier protein (R04355, EC 2.3.1.179). Catalysed by 3-oxoacyl-[acyl-carrier-protein] synthase II: fabF (MQE22_09340).
Step 2: Acetoacetyl-[acp] <=> (3R)-3-Hydroxybutanoyl-[acyl-carrier protein]. (3R)-3-Hydroxybutanoyl-[acyl-carrier protein] + NADP+ <=> Acetoacetyl-[acp] + NADPH + H+ (R04533, EC 1.1.1.100). Catalysed by 3-oxoacyl-[acyl-carrier protein] reductase: fabG (MQE22_09350).
Step 3: (3R)-3-Hydroxybutanoyl-[acyl-carrier protein] <=> But-2-enoyl-[acyl-carrier protein]. (3R)-3-Hydroxybutanoyl-[acyl-carrier protein] <=> But-2-enoyl-[acyl-carrier protein] + H2O (R04428, EC 4.2.1.59). Catalysed by 3-hydroxyacyl-[acyl-carrier-protein] dehydratase: fabZ (MQE22_07360).
Step 4: But-2-enoyl-[acyl-carrier protein] <=> Butyryl-[acp]. Butyryl-[acp] + NAD+ <=> But-2-enoyl-[acyl-carrier protein] + NADH + H+ (R04429, EC 1.3.1.9). Catalysed by enoyl-[acyl-carrier protein] reductase I: MQE22_02355. Alternatively: Butyryl-[acp] + NADP+ <=> But-2-enoyl-[acyl-carrier protein] + NADPH + H+ (R04430, EC 1.3.1.10). Catalysed by enoyl-[acyl-carrier protein] reductase I: MQE22_02355.
Step 5: Butyryl-[acp] + Malonyl-[acyl-carrier protein] => 3-Oxohexanoyl-[acp]. Butyryl-[acp] + Malonyl-[acyl-carrier protein] <=> 3-Oxohexanoyl-[acp] + CO2 + Acyl-carrier protein (R04952, EC 2.3.1.179). Catalysed by 3-oxoacyl-[acyl-carrier-protein] synthase II: fabF.
Step 6: 3-Oxohexanoyl-[acp] <=> (3R)-3-Hydroxyhexanoyl-[acyl-carrier protein]. (3R)-3-Hydroxyhexanoyl-[acyl-carrier protein] + NADP+ <=> 3-Oxohexanoyl-[acp] + NADPH + H+ (R04953, EC 1.1.1.100). Catalysed by 3-oxoacyl-[acyl-carrier protein] reductase: fabG.
Step 7: (3R)-3-Hydroxyhexanoyl-[acyl-carrier protein] <=> trans-Hex-2-enoyl-[acp]. (3R)-3-Hydroxyhexanoyl-[acyl-carrier protein] <=> trans-Hex-2-enoyl-[acp] + H2O (R04954, EC 4.2.1.59). Catalysed by 3-hydroxyacyl-[acyl-carrier-protein] dehydratase: fabZ.
Step 8: trans-Hex-2-enoyl-[acp] <=> Hexanoyl-[acp]. Hexanoyl-[acp] + NAD+ <=> trans-Hex-2-enoyl-[acp] + NADH + H+ (R04955, EC 1.3.1.9). Catalysed by enoyl-[acyl-carrier protein] reductase I: MQE22_02355. Alternatively: Hexanoyl-[acp] + NADP+ <=> trans-Hex-2-enoyl-[acp] + NADPH + H+ (R04956, EC 1.3.1.10). Catalysed by enoyl-[acyl-carrier protein] reductase I: MQE22_02355.
Step 9: Hexanoyl-[acp] + Malonyl-[acyl-carrier protein] => 3-Oxooctanoyl-[acp]. Hexanoyl-[acp] + Malonyl-[acyl-carrier protein] <=> 3-Oxooctanoyl-[acp] + CO2 + Acyl-carrier protein (R04957, EC 2.3.1.179). Catalysed by 3-oxoacyl-[acyl-carrier-protein] synthase II: fabF.
Step 10: 3-Oxooctanoyl-[acp] <=> (3R)-3-Hydroxyoctanoyl-[acyl-carrier protein]. (3R)-3-Hydroxyoctanoyl-[acyl-carrier protein] + NADP+ <=> 3-Oxooctanoyl-[acp] + NADPH + H+ (R04536, EC 1.1.1.100). Catalysed by 3-oxoacyl-[acyl-carrier protein] reductase: fabG.
Step 11: (3R)-3-Hydroxyoctanoyl-[acyl-carrier protein] <=> trans-Oct-2-enoyl-[acp]. (3R)-3-Hydroxyoctanoyl-[acyl-carrier protein] <=> trans-Oct-2-enoyl-[acp] + H2O (R04537, EC 4.2.1.59). Catalysed by 3-hydroxyacyl-[acyl-carrier-protein] dehydratase: fabZ.
Step 12: trans-Oct-2-enoyl-[acp] <=> Octanoyl-[acp]. Octanoyl-[acp] + NAD+ <=> trans-Oct-2-enoyl-[acp] + NADH + H+ (R04958, EC 1.3.1.9). Catalysed by enoyl-[acyl-carrier protein] reductase I: MQE22_02355. Alternatively: Octanoyl-[acp] + NADP+ <=> trans-Oct-2-enoyl-[acp] + NADPH + H+ (R04959, EC 1.3.1.10). Catalysed by enoyl-[acyl-carrier protein] reductase I: MQE22_02355.
Step 13: Octanoyl-[acp] + Malonyl-[acyl-carrier protein] => 3-Oxodecanoyl-[acp]. Octanoyl-[acp] + Malonyl-[acyl-carrier protein] <=> 3-Oxodecanoyl-[acp] + CO2 + Acyl-carrier protein (R04960, EC 2.3.1.179). Catalysed by 3-oxoacyl-[acyl-carrier-protein] synthase II: fabF.
Step 14: 3-Oxodecanoyl-[acp] <=> (3R)-3-Hydroxydecanoyl-[acyl-carrier protein]. (3R)-3-Hydroxydecanoyl-[acyl-carrier protein] + NADP+ <=> 3-Oxodecanoyl-[acp] + NADPH (R04534, EC 1.1.1.100). Catalysed by 3-oxoacyl-[acyl-carrier protein] reductase: fabG.
Step 15: (3R)-3-Hydroxydecanoyl-[acyl-carrier protein] <=> trans-Dec-2-enoyl-[acp]. (3R)-3-Hydroxydecanoyl-[acyl-carrier protein] <=> trans-Dec-2-enoyl-[acp] + H2O (R04535, EC 4.2.1.59). Catalysed by 3-hydroxyacyl-[acyl-carrier-protein] dehydratase: fabZ.
Step 16: trans-Dec-2-enoyl-[acp] <=> Decanoyl-[acp]. Decanoyl-[acp] + NAD+ <=> trans-Dec-2-enoyl-[acp] + NADH + H+ (R04961, EC 1.3.1.9). Catalysed by enoyl-[acyl-carrier protein] reductase I: MQE22_02355. Alternatively: Decanoyl-[acp] + NADP+ <=> trans-Dec-2-enoyl-[acp] + NADPH + H+ (R04962, EC 1.3.1.10). Catalysed by enoyl-[acyl-carrier protein] reductase I: MQE22_02355.
Step 17: Decanoyl-[acp] + Malonyl-[acyl-carrier protein] => 3-Oxododecanoyl-[acp]. Decanoyl-[acp] + Malonyl-[acyl-carrier protein] <=> 3-Oxododecanoyl-[acp] + CO2 + Acyl-carrier protein (R04963, EC 2.3.1.179). Catalysed by 3-oxoacyl-[acyl-carrier-protein] synthase II: fabF.
Step 18: 3-Oxododecanoyl-[acp] <=> (3R)-3-Hydroxydodecanoyl-[acyl-carrier protein]. (3R)-3-Hydroxydodecanoyl-[acyl-carrier protein] + NADP+ <=> 3-Oxododecanoyl-[acp] + NADPH + H+ (R04964, EC 1.1.1.100). Catalysed by 3-oxoacyl-[acyl-carrier protein] reductase: fabG.
Step 19: (3R)-3-Hydroxydodecanoyl-[acyl-carrier protein] <=> trans-Dodec-2-enoyl-[acp]. (3R)-3-Hydroxydodecanoyl-[acyl-carrier protein] <=> trans-Dodec-2-enoyl-[acp] + H2O (R04965, EC 4.2.1.59). Catalysed by 3-hydroxyacyl-[acyl-carrier-protein] dehydratase: fabZ.
Step 20: trans-Dodec-2-enoyl-[acp] <=> Dodecanoyl-[acyl-carrier protein]. Dodecanoyl-[acyl-carrier protein] + NAD+ <=> trans-Dodec-2-enoyl-[acp] + NADH + H+ (R04724, EC 1.3.1.9). Catalysed by enoyl-[acyl-carrier protein] reductase I: MQE22_02355. Alternatively: Dodecanoyl-[acyl-carrier protein] + NADP+ <=> trans-Dodec-2-enoyl-[acp] + NADPH + H+ (R04725, EC 1.3.1.10). Catalysed by enoyl-[acyl-carrier protein] reductase I: MQE22_02355.
Step 21: Dodecanoyl-[acyl-carrier protein] + Malonyl-[acyl-carrier protein] => 3-Oxotetradecanoyl-[acp]. Dodecanoyl-[acyl-carrier protein] + Malonyl-[acyl-carrier protein] <=> 3-Oxotetradecanoyl-[acp] + CO2 + Acyl-carrier protein (R04726, EC 2.3.1.179). Catalysed by 3-oxoacyl-[acyl-carrier-protein] synthase II: fabF.
Step 22: 3-Oxotetradecanoyl-[acp] <=> (3R)-3-Hydroxytetradecanoyl-[acyl-carrier protein]. (3R)-3-Hydroxytetradecanoyl-[acyl-carrier protein] + NADP+ <=> 3-Oxotetradecanoyl-[acp] + NADPH + H+ (R04566, EC 1.1.1.100). Catalysed by 3-oxoacyl-[acyl-carrier protein] reductase: fabG.
Step 23: (3R)-3-Hydroxytetradecanoyl-[acyl-carrier protein] <=> trans-Tetradec-2-enoyl-[acp]. (3R)-3-Hydroxytetradecanoyl-[acyl-carrier protein] <=> trans-Tetradec-2-enoyl-[acp] + H2O (R04568, EC 4.2.1.59). Catalysed by 3-hydroxyacyl-[acyl-carrier-protein] dehydratase: fabZ.
Step 24: trans-Tetradec-2-enoyl-[acp] <=> Tetradecanoyl-[acp]. Tetradecanoyl-[acp] + NAD+ <=> trans-Tetradec-2-enoyl-[acp] + NADH + H+ (R04966, EC 1.3.1.9). Catalysed by enoyl-[acyl-carrier protein] reductase I: MQE22_02355. Alternatively: Tetradecanoyl-[acp] + NADP+ <=> trans-Tetradec-2-enoyl-[acp] + NADPH + H+ (R04967, EC 1.3.1.10). Catalysed by enoyl-[acyl-carrier protein] reductase I: MQE22_02355.
Step 25: Tetradecanoyl-[acp] + Malonyl-[acyl-carrier protein] => 3-Oxohexadecanoyl-[acp]. Tetradecanoyl-[acp] + Malonyl-[acyl-carrier protein] <=> 3-Oxohexadecanoyl-[acp] + CO2 + Acyl-carrier protein (R04968, EC 2.3.1.179). Catalysed by 3-oxoacyl-[acyl-carrier-protein] synthase II: fabF.
Step 26: 3-Oxohexadecanoyl-[acp] <=> (3R)-3-Hydroxypalmitoyl-[acyl-carrier protein]. (3R)-3-Hydroxypalmitoyl-[acyl-carrier protein] + NADP+ <=> 3-Oxohexadecanoyl-[acp] + NADPH + H+ (R04543, EC 1.1.1.100). Catalysed by 3-oxoacyl-[acyl-carrier protein] reductase: fabG.
Step 27: (3R)-3-Hydroxypalmitoyl-[acyl-carrier protein] <=> trans-Hexadec-2-enoyl-[acp]. (3R)-3-Hydroxypalmitoyl-[acyl-carrier protein] <=> trans-Hexadec-2-enoyl-[acp] + H2O (R04544, EC 4.2.1.59). Catalysed by 3-hydroxyacyl-[acyl-carrier-protein] dehydratase: fabZ.
Step 28: trans-Hexadec-2-enoyl-[acp] <=> Hexadecanoyl-[acp]. Hexadecanoyl-[acp] + NAD+ <=> trans-Hexadec-2-enoyl-[acp] + NADH + H+ (R04969, EC 1.3.1.9). Catalysed by enoyl-[acyl-carrier protein] reductase I: MQE22_02355. Alternatively: Hexadecanoyl-[acp] + NADP+ <=> trans-Hexadec-2-enoyl-[acp] + NADPH + H+ (R04970, EC 1.3.1.10). Catalysed by enoyl-[acyl-carrier protein] reductase I: MQE22_02355.

Fatty acid biosynthesis, initiation (module M00082, complete in this genome)
Step 1: Acetyl-CoA <=> Malonyl-CoA. ATP + Acetyl-CoA + HCO3- <=> ADP + Orthophosphate + Malonyl-CoA (R00742, EC 6.4.1.2). Catalysed by acetyl-CoA carboxylase, biotin carboxylase subunit: accC (MQE22_12455); acetyl-CoA carboxylase carboxyl transferase subunit alpha: MQE22_07325; acetyl-CoA carboxylase carboxyl transferase subunit beta: accD (MQE22_07700); acetyl-CoA carboxylase biotin carboxyl carrier protein: accB (MQE22_12460).
Step 2: Malonyl-CoA => Malonyl-[acyl-carrier protein]. Malonyl-CoA + Acyl-carrier protein <=> CoA + Malonyl-[acyl-carrier protein] (R01626, EC 2.3.1.39). Catalysed by [acyl-carrier-protein] S-malonyltransferase: fabD (MQE22_09355).
Step 3: From the substrate of step 1: Acetyl-CoA => Acetyl-[acyl-carrier protein]. Reaction R01624. No gene is listed for this step.
Step 4: Acetyl-[acyl-carrier protein] + Malonyl-[acyl-carrier protein] => Acetoacetyl-[acp]. Reaction R04355 (fabF), as in step 1 of module M00083.
* Alternative to steps 3-4: Acetyl-CoA + Malonyl-[acyl-carrier protein] => Acetoacetyl-[acp]. Acetyl-CoA + Malonyl-[acyl-carrier protein] <=> Acetoacetyl-[acp] + CoA + CO2 (R10707, EC 2.3.1.180). Catalysed by 3-oxoacyl-[acyl-carrier-protein] synthase III: MQE22_09360.

Further reactions
* Acyl-[acyl-carrier protein] + Malonyl-[acyl-carrier protein] => 3-Oxoacyl-[acyl-carrier protein]. Acyl-[acyl-carrier protein] + Malonyl-[acyl-carrier protein] <=> 3-Oxoacyl-[acyl-carrier protein] + CO2 + Acyl-carrier protein (R02768, EC 2.3.1.179). Catalysed by 3-oxoacyl-[acyl-carrier-protein] synthase II: fabF.
* 3-Oxoacyl-[acyl-carrier protein] <=> (3R)-3-Hydroxyacyl-[acyl-carrier protein]. (3R)-3-Hydroxyacyl-[acyl-carrier protein] + NADP+ <=> 3-Oxoacyl-[acyl-carrier protein] + NADPH + H+ (R02767, EC 1.1.1.100). Catalysed by 3-oxoacyl-[acyl-carrier protein] reductase: fabG.
* (3R)-3-Hydroxyacyl-[acyl-carrier protein] <=> trans-2,3-Dehydroacyl-[acyl-carrier protein]. (3R)-3-Hydroxyacyl-[acyl-carrier protein] <=> trans-2,3-Dehydroacyl-[acyl-carrier protein] + H2O (R10208, EC 4.2.1.59). Catalysed by 3-hydroxyacyl-[acyl-carrier-protein] dehydratase: fabZ.
* trans-2,3-Dehydroacyl-[acyl-carrier protein] <=> Acyl-[acyl-carrier protein]. Acyl-[acyl-carrier protein] + NAD+ <=> trans-2,3-Dehydroacyl-[acyl-carrier protein] + NADH + H+ (R01403, EC 1.3.1.9). Catalysed by enoyl-[acyl-carrier protein] reductase I: MQE22_02355.
* trans-2,3-Dehydroacyl-[acyl-carrier protein] <=> Acyl-[acyl-carrier protein]. Acyl-[acyl-carrier protein] + NADP+ <=> trans-2,3-Dehydroacyl-[acyl-carrier protein] + NADPH + H+ (R01404, EC 1.3.1.10). Catalysed by enoyl-[acyl-carrier protein] reductase I: MQE22_02355.
* Hexadecanoyl-[acp] + Malonyl-[acyl-carrier protein] => 3-Oxostearoyl-[acp]. Hexadecanoyl-[acp] + Malonyl-[acyl-carrier protein] <=> 3-Oxostearoyl-[acp] + Acyl-carrier protein + CO2 (R07762, EC 2.3.1.179). Catalysed by 3-oxoacyl-[acyl-carrier-protein] synthase II: fabF.
* 3-Oxostearoyl-[acp] <=> (3R)-3-Hydroxyoctadecanoyl-[acyl-carrier protein]. 3-Oxostearoyl-[acp] + NADPH + H+ <=> (3R)-3-Hydroxyoctadecanoyl-[acyl-carrier protein] + NADP+ (R07763, EC 1.1.1.100). Catalysed by 3-oxoacyl-[acyl-carrier protein] reductase: fabG.
* (3R)-3-Hydroxyoctadecanoyl-[acyl-carrier protein] <=> (2E)-Octadecenoyl-[acp]. (3R)-3-Hydroxyoctadecanoyl-[acyl-carrier protein] <=> (2E)-Octadecenoyl-[acp] + H2O (R07764, EC 2.3.1.-, 4.2.1.-). Catalysed by 3-hydroxyacyl-[acyl-carrier-protein] dehydratase: fabZ.
* (2E)-Octadecenoyl-[acp] <=> Octadecanoyl-[acyl-carrier protein]. (2E)-Octadecenoyl-[acp] + NADH + H+ <=> Octadecanoyl-[acyl-carrier protein] + NAD+ (R07765, EC 1.3.1.9). Catalysed by enoyl-[acyl-carrier protein] reductase I: MQE22_02355.

Other genes on the map
* acpP (MQE22_09345): acyl carrier protein [K02078]

Modules complete in this genome
* Fatty acid biosynthesis, initiation (M00082)
* Fatty acid biosynthesis, elongation (M00083)
